One subsystem of AGORA2 Streptococcus pneumoniae 70585, a genome-scale metabolic model of Streptococcus pneumoniae 70585, version 2.01: 8 reactions and 2 genes.

1. a-galactosidase (melibiose), EC 3.2.1.22
   H2O + Melibiose => D-Galactose + D-glucose  (cytosol)
   Genes: SP70585_RS11350 or SP70585_RS09720

2. a-galactosidase (stachyose), EC 3.2.1.22
   H2O + Stachyose <=> D-Galactose + Raffinose  (cytosol)
   Genes: SP70585_RS09720 or SP70585_RS11350

3. Raffinose galactohydrolase, EC 3.2.1.22
   H2O + Raffinose => D-Galactose + Sucrose  (cytosol)
   Genes: SP70585_RS09720 or SP70585_RS11350

4. sucrose hydrolyzing enzyme, EC 3.2.1.26
   H2O + Sucrose => D-Fructose + D-glucose  (cytosol)

5. Inulin degradation by beta-2->1-fructanase
   29 H2O + Chicory inulin => 29 D-Fructose + D-glucose  (cytosol)

6. Beta-2-1 fructan degradation, extracellular, EC 3.2.1.65
   2 H2O + Kestose (2 fru, 1 glc inulin-type fructo-oligosaccharide) => 2 D-Fructose + D-glucose  (extracellular space)

7. Beta-2-1 fructan degradation, extracellular, EC 3.2.1.65
   4 H2O + Kestopentaose (4 fru, 1 glc inulin-type fructo-oligosaccharide) => 4 D-Fructose + D-glucose  (extracellular space)

8. Beta-2-1 fructan degradation, extracellular, EC 3.2.1.65
   3 H2O + Kestotetraose (3 fru, 1 glc inulin-type fructo-oligosaccharide) => 3 D-Fructose + D-glucose  (extracellular space)

Genes: SP70585_RS11350, SP70585_RS09720

Subsystem: Plant polysaccharide degradation